EMBL GEMs Sphingobacterium mizutaii DSM 11724: Carbohydrates and related molecules
Organism: Sphingobacterium mizutaii DSM 11724
3 reactions and 2 genes.
The model file names no subsystems; reactions are grouped by the subsystem or pathway that their identifiers have in BiGG, VMH, KEGG or MetaCyc, so a group may be only a fragment of its pathway.

reaction | equation | compartment | EC | gene rule | PMID
Aldehyde dehydrogenase  propanal  NAD | H2O + NAD+ + Propanal → 2 H+ + NADH + Propionate (n-C3:0) | cytosol | - | CKW03_RS00605 [WP_093100151_1] | -
FORAMD | H2O + Formamide → Formate + Ammonium | cytosol | 3.5.1.49 | - | -
B phosphoglucomutase | Beta D glucose 6 phosphate ⇌ Beta D Glucose 1 phosphate | cytosol | 5.4.2.6 | pgmB [WP_093099127_1] | -

Genes: CKW03_RS00605, pgmB